Fatty Acid Degradation in Kitasatospora cheerisanensis KCTC 2395
Subsystem of EMBL GEMs Kitasatospora cheerisanensis KCTC 2395, a genome-scale metabolic model of Kitasatospora cheerisanensis KCTC 2395. It holds 3 reactions and 8 genes.
The model file names no subsystems; reactions are grouped by the subsystem or pathway that their identifiers have in BiGG, VMH, KEGG or MetaCyc, so a group may be only a fragment of its pathway.

1. Acyl-CoA dehydrogenase (butanoyl-CoA) (ACOAD1), EC 1.3.99.2
   Crotonoyl-CoA + H+ + NADH → Butanoyl-CoA + NAD+  (cytosol)
   Genes: WP_035862907.1 or WP_035868495.1 or WP_035872063.1 or WP_084223361.1

2. Acyl-CoA dehydrogenase (hexanoyl-CoA) (ACOAD2), EC 1.3.1.44
   H+ + Trans-Hex-2-enoyl-CoA + NADH → Hexanoyl-CoA (n-C6:0CoA) + NAD+  (cytosol)
   Genes: WP_035868495.1 or WP_035872063.1

3. Fatty acid  CoA ligase  tetradecanoate (FACOAL140)
   ATP + CoA + Tetradecanoate (n-C14:0) → AMP + Diphosphate + Tetradecanoyl-CoA (n-C14:0CoA)  (cytosol)
   Genes: WP_035858398.1 or WP_035858399.1 or WP_035858627.1 or WP_084223807.1

Genes: WP_035862907.1, WP_035868495.1, WP_035872063.1, WP_084223361.1, WP_035858398.1, WP_035858399.1, WP_035858627.1, WP_084223807.1